A KEGG organism pathway
Organism: Desulfobacula toluolica (Prokaryotes > Bacteria > Thermodesulfobacteriota > Desulfobacula)
Derived from the reference map by orthology, which does not show that the pathway is active here.

Reaction sequence 1:
1. 5-(2-Hydroxyethyl)-4-methylthiazole => 4-Methyl-5-(2-phosphooxyethyl)thiazole. ATP + 5-(2-Hydroxyethyl)-4-methylthiazole <=> ADP + 4-Methyl-5-(2-phosphooxyethyl)thiazole (R04448, EC 2.7.1.50). Catalysed by hydroxyethylthiazole kinase: thiM (TOL2_C13020).
2. New starting compound: 4-Amino-5-hydroxymethyl-2-methylpyrimidine => 4-Amino-2-methyl-5-(phosphooxymethyl)pyrimidine. ATP + 4-Amino-5-hydroxymethyl-2-methylpyrimidine <=> ADP + 4-Amino-2-methyl-5-(phosphooxymethyl)pyrimidine (R03471, EC 2.7.1.49). Catalysed by hydroxymethylpyrimidine/phosphomethylpyrimidine kinase: thiD (TOL2_C13030).
3. 4-Amino-2-methyl-5-(phosphooxymethyl)pyrimidine => 4-Amino-5-hydroxymethyl-2-methylpyrimidine diphosphate. ATP + 4-Amino-2-methyl-5-(phosphooxymethyl)pyrimidine <=> ADP + 4-Amino-5-hydroxymethyl-2-methylpyrimidine diphosphate (R04509, EC 2.7.4.7). Catalysed by hydroxymethylpyrimidine/phosphomethylpyrimidine kinase: thiD.
4. 4-Amino-5-hydroxymethyl-2-methylpyrimidine diphosphate + 4-Methyl-5-(2-phosphooxyethyl)thiazole => Thiamin monophosphate. 4-Amino-5-hydroxymethyl-2-methylpyrimidine diphosphate + 4-Methyl-5-(2-phosphooxyethyl)thiazole <=> Diphosphate + Thiamin monophosphate (R03223, EC 2.5.1.3). Catalysed by thiamine-phosphate pyrophosphorylase: thiE (TOL2_C00570).

Reaction sequence 2 (genes listed for only part of it):
1. Sulfur-carrier protein => Adenylyl-[sulfur-carrier protein]. Sulfur-carrier protein + ATP <=> Adenylyl-[sulfur-carrier protein] + Diphosphate (R07459, EC 2.7.7.73). Catalysed by sulfur carrier protein ThiS adenylyltransferase: thiF (TOL2_C00580).
2. Adenylyl-[sulfur-carrier protein] => Thiocarboxy-[sulfur-carrier protein]. Reaction R07461. No gene is listed for this step.
3. New starting compound: L-Tyrosine => Iminoglycine. L-Tyrosine + S-Adenosyl-L-methionine + Reduced acceptor <=> Iminoglycine + 4-Cresol + 5'-Deoxyadenosine + L-Methionine + Acceptor (R10246, EC 4.1.99.19). Catalysed by 2-iminoacetate synthase: thiH (TOL2_C00590).
4. 1-Deoxy-D-xylulose 5-phosphate + Iminoglycine + Thiocarboxy-[sulfur-carrier protein] => 2-[(2R,5Z)-2-Carboxy-4-methylthiazol-5(2H)-ylidene]ethyl phosphate. 1-Deoxy-D-xylulose 5-phosphate + Iminoglycine + Thiocarboxy-[sulfur-carrier protein] <=> 2-[(2R,5Z)-2-Carboxy-4-methylthiazol-5(2H)-ylidene]ethyl phosphate + Sulfur-carrier protein + 2 H2O (R10247, EC 2.8.1.10). Catalysed by thiazole synthase: thiG (TOL2_C00600).
5. 2-[(2R,5Z)-2-Carboxy-4-methylthiazol-5(2H)-ylidene]ethyl phosphate => 2-(2-Carboxy-4-methylthiazol-5-yl)ethyl phosphate. Reaction R09977. No gene is listed for this step.
6. New starting compound: Aminoimidazole ribotide => 4-Amino-2-methyl-5-(phosphooxymethyl)pyrimidine. Aminoimidazole ribotide + S-Adenosyl-L-methionine <=> 4-Amino-2-methyl-5-(phosphooxymethyl)pyrimidine + 5'-Deoxyadenosine + L-Methionine + Formate + CO (R03472, EC 4.1.99.17). Catalysed by phosphomethylpyrimidine synthase: thiC (TOL2_C00560).
7. 4-Amino-2-methyl-5-(phosphooxymethyl)pyrimidine => 4-Amino-5-hydroxymethyl-2-methylpyrimidine diphosphate. Reaction R04509 (thiD), as in step 3 of reaction sequence 1.
8. 4-Amino-5-hydroxymethyl-2-methylpyrimidine diphosphate + 2-(2-Carboxy-4-methylthiazol-5-yl)ethyl phosphate => Thiamin monophosphate. 4-Amino-5-hydroxymethyl-2-methylpyrimidine diphosphate + 2-(2-Carboxy-4-methylthiazol-5-yl)ethyl phosphate <=> Thiamin monophosphate + Diphosphate + CO2 (R10712, EC 2.5.1.3). Catalysed by thiamine-phosphate pyrophosphorylase: thiE.
9. Thiamin monophosphate => Thiamin diphosphate. Reaction R00617. No gene is listed for this step.

Further reactions:
Thiamin monophosphate => Thiamine. Thiamin monophosphate + H2O <=> Thiamine + Orthophosphate (R02135, EC 3.1.3.100). Catalysed by ribosome biogenesis GTPase / thiamine phosphate phosphatase: engA (TOL2_C07520), rdgA (TOL2_C26420).
Thiamine => Thiamin diphosphate. ATP + Thiamine <=> AMP + Thiamin diphosphate (R00619, EC 2.7.6.2). Catalysed by thiamine pyrophosphokinase: thiN (TOL2_C12420).
Thiamin diphosphate => Thiamin monophosphate. Thiamin diphosphate + H2O <=> Thiamin monophosphate + Orthophosphate (R00615, EC 3.6.1.-). Catalysed by ribosome biogenesis GTPase / thiamine phosphate phosphatase: engA, rdgA.
Thiamin diphosphate => Thiamin triphosphate. Thiamin diphosphate + ADP <=> Thiamin triphosphate + AMP (R11319, EC 2.7.4.3). Catalysed by adenylate kinase: adk (TOL2_C18100).
D-Glyceraldehyde 3-phosphate + Pyruvate => 1-Deoxy-D-xylulose 5-phosphate. Pyruvate + D-Glyceraldehyde 3-phosphate <=> 1-Deoxy-D-xylulose 5-phosphate + CO2 (R05636, EC 2.2.1.7). Catalysed by 1-deoxy-D-xylulose-5-phosphate synthase: dxs (TOL2_C19810).
[Enzyme]-cysteine + L-Cysteine => [Enzyme]-S-sulfanylcysteine. [Enzyme]-cysteine + L-Cysteine <=> [Enzyme]-S-sulfanylcysteine + L-Alanine (R07460, EC 2.8.1.7). Catalysed by cysteine desulfurase: iscS (TOL2_C02620).

This pathway is Thiamine metabolism - Desulfobacula toluolica.
KEGG pathway dto00730
Class: Metabolism > Metabolism of cofactors and vitamins

Modules complete in this genome:
Thiamine salvage pathway, HMP/HET => TMP (M00899)
